UMP biosynthesis via salvage pathway in Eubacterium ramulus

Class: Pyrimidine metabolism. Proteins placed by automatic annotation (unreviewed entries).

Sub-pathway: uracil from uridine (phosphorylase route)
Step 1 of 1: uridine phosphorylase (EC 2.4.2.3); pyrimidine-nucleoside phosphorylase (EC 2.4.2.2). Genes: LG34_06955 (A0A2V1JTV8)
  uridine + phosphate = alpha-D-ribose 1-phosphate + uracil [RHEA:24388]

Sub-pathway: UMP from uracil
Step 1 of 1: uracil phosphoribosyltransferase (EC 2.4.2.9). Genes: upp (LG34_14690, A0A2V1JLY1)
  UMP + diphosphate = 5-phospho-alpha-D-ribose 1-diphosphate + uracil [RHEA:13017]
